Phospholipid biosynthesis in Crossiella CA-258035

Genome GCF_030064675.1 (Actinomycetota); 5 of 8 orthologous groups present.

- PlsC, 1-acyl-sn-glycerol-3-phosphate acyltransferase (COG0204; EC 2.3.1.51): N8J89_RS06870 (WP_252486564.1, 222 aa), N8J89_RS09455 (WP_283666130.1, 237 aa), N8J89_RS12560 (WP_283664511.1, 229 aa), N8J89_RS31620 (WP_283660651.1, 234 aa), N8J89_RS31720 (WP_283660671.1, 236 aa), N8J89_RS33020 (WP_283660895.1, 276 aa), N8J89_RS34250 (WP_283661096.1, 249 aa), N8J89_RS34625 (WP_283661157.1, 298 aa), N8J89_RS39245 (WP_283661919.1, 324 aa)
- CdsA, CDP-diglyceride synthetase (COG0575; EC 2.7.7.41): N8J89_RS33760 (WP_283666313.1, 260 aa)
- Psd, Phosphatidylserine decarboxylase (COG0688; EC 4.1.1.65): N8J89_RS02410 (WP_283662730.1, 237 aa)
- PgsA, Phosphatidylglycerophosphate synthase (COG0558; EC 2.7.8.5): N8J89_RS13555 (WP_283664697.1, 208 aa), N8J89_RS25665 (WP_283659569.1, 239 aa), N8J89_RS29140 (WP_283660195.1, 202 aa), N8J89_RS32985 (WP_283666305.1, 189 aa)
- PgpB, Membrane-associated phospholipid phosphatase (COG0671; EC 3.1.3.27): N8J89_RS27385 (WP_283666258.1, 491 aa), N8J89_RS39780 (WP_283662012.1, 198 aa)
Not found in this genome: PlsB (COG2937), Cls (COG1502), PgpA (COG1267)
